RNA processing > messenger ribonucleoparticle (mRNP) export > TREX-2 mRNP trafficking complex > centrin component CEN1/2
Triticum dicoccoides, MapMan bin assignment (PLAZA 5.0)

Identifier: 16.10.2.3
Parent bin: RNA processing > messenger ribonucleoparticle (mRNP) export > TREX-2 mRNP trafficking complex

Genes assigned to this bin (3):
- LOC119336170 (probable calcium-binding protein CML8)
- LOC119353777 (probable calcium-binding protein CML13)
- LOC119362960 (probable calcium-binding protein CML13)
